Pyrimidine salvage in Oceanicoccus sagamiensis NBRC 107125

Genome GCF_002117105.1 (Gammaproteobacteria); 3 of 11 orthologous groups present.

- SsnA, Cytosine deaminase (COG0402; EC 3.5.4.1): BST96_RS13450 (WP_085759202.1, 445 aa)
  cytosine + H2O + H(+) = uracil + NH4(+)
- NrdB, Ribonucleotide reductase beta subunit (COG0208; EC 1.17.4.1): BST96_RS10715 (WP_085758702.1, 415 aa)
  a 2'-deoxyribonucleoside 5'-diphosphate + [thioredoxin]-disulfide + H2O = a ribonucleoside 5'-diphosphate + [thioredoxin]-dithiol
- NrdA, Ribonucleotide reductase alpha subunit (COG0209; EC 1.17.4.1): BST96_RS10720 (WP_085758703.1, 966 aa)
  a 2'-deoxyribonucleoside 5'-diphosphate + [thioredoxin]-disulfide + H2O = a ribonucleoside 5'-diphosphate + [thioredoxin]-dithiol
Not found in this genome: Cdd (COG0295), Upp (COG0035), PyrR (COG2065), Udk (COG0572), DeoA (COG0213), Tdk (COG1435), Udp (COG2820), URH1 (COG1957)
